Pathway: Lipopolysaccharide biosynthesis - Acinetobacter johnsonii
KEGG pathway ajo00540
Organism: Acinetobacter johnsonii (Prokaryotes > Bacteria > other Gammaproteobacteria > Acinetobacter)
Projected from a reference pathway through KEGG orthologs, so not all of it need apply to this organism.
Class: Metabolism > Glycan biosynthesis and metabolism

KDO2-lipid A biosynthesis, Raetz pathway, LpxL-LpxM type (module M00060, partly present):
Step 1: UDP-N-acetyl-alpha-D-glucosamine => UDP-3-O-(3-hydroxytetradecanoyl)-N-acetylglucosamine. (3R)-3-Hydroxytetradecanoyl-[acyl-carrier protein] + UDP-N-acetyl-alpha-D-glucosamine <=> Acyl-carrier protein + UDP-3-O-(3-hydroxytetradecanoyl)-N-acetylglucosamine (R04567, EC 2.3.1.129). Catalysed by UDP-N-acetylglucosamine acyltransferase: RZ95_06390.
Step 2: UDP-3-O-(3-hydroxytetradecanoyl)-N-acetylglucosamine => UDP-3-O-(3-hydroxytetradecanoyl)-D-glucosamine. UDP-3-O-(3-hydroxytetradecanoyl)-N-acetylglucosamine + H2O <=> UDP-3-O-(3-hydroxytetradecanoyl)-D-glucosamine + Acetate (R04587, EC 3.5.1.108). Catalysed by UDP-3-O-[3-hydroxymyristoyl] N-acetylglucosamine deacetylase: RZ95_00690.
Step 3: UDP-3-O-(3-hydroxytetradecanoyl)-D-glucosamine => UDP-2,3-bis(3-hydroxytetradecanoyl)glucosamine. UDP-3-O-(3-hydroxytetradecanoyl)-D-glucosamine + (3R)-3-Hydroxytetradecanoyl-[acyl-carrier protein] <=> UDP-2,3-bis(3-hydroxytetradecanoyl)glucosamine + Acyl-carrier protein (R04550, EC 2.3.1.191). Catalysed by UDP-3-O-[3-hydroxymyristoyl] glucosamine N-acyltransferase: RZ95_06380.
Step 4: UDP-2,3-bis(3-hydroxytetradecanoyl)glucosamine => Lipid X. UDP-2,3-bis(3-hydroxytetradecanoyl)glucosamine + H2O <=> UMP + Lipid X (R04549, EC 3.6.1.54). Catalysed by UDP-2,3-diacylglucosamine hydrolase: RZ95_07900.
Step 5: UDP-2,3-bis(3-hydroxytetradecanoyl)glucosamine + Lipid X => Lipid A disaccharide. UDP-2,3-bis(3-hydroxytetradecanoyl)glucosamine + Lipid X <=> UDP + Lipid A disaccharide (R04606, EC 2.4.1.182). Catalysed by lipid-A-disaccharide synthase: RZ95_09665.
Step 6: Lipid A disaccharide => 2,3,2'3'-Tetrakis(3-hydroxytetradecanoyl)-D-glucosaminyl-1,6-beta-D-glucosamine 1,4'-bisphosphate. ATP + Lipid A disaccharide <=> ADP + 2,3,2'3'-Tetrakis(3-hydroxytetradecanoyl)-D-glucosaminyl-1,6-beta-D-glucosamine 1,4'-bisphosphate (R04657, EC 2.7.1.130). Catalysed by tetraacyldisaccharide 4'-kinase: RZ95_07540.
Step 7: 2,3,2'3'-Tetrakis(3-hydroxytetradecanoyl)-D-glucosaminyl-1,6-beta-D-glucosamine 1,4'-bisphosphate => 3-Deoxy-D-manno-octulosonyl-lipid IV(A). 2,3,2'3'-Tetrakis(3-hydroxytetradecanoyl)-D-glucosaminyl-1,6-beta-D-glucosamine 1,4'-bisphosphate + CMP-3-deoxy-D-manno-octulosonate <=> 3-Deoxy-D-manno-octulosonyl-lipid IV(A) + CMP (R04658, EC 2.4.99.12). Catalysed by 3-deoxy-D-manno-octulosonic-acid transferase: RZ95_00775.
Step 8: 3-Deoxy-D-manno-octulosonyl-lipid IV(A) => KDO2-lipid IVA. 3-Deoxy-D-manno-octulosonyl-lipid IV(A) + CMP-3-deoxy-D-manno-octulosonate <=> KDO2-lipid IVA + CMP (R05074, EC 2.4.99.13). Catalysed by 3-deoxy-D-manno-octulosonic-acid transferase: RZ95_00775.
Step 9: KDO2-lipid IVA => Lauroyl-KDO2-lipid IV(A). Dodecanoyl-[acyl-carrier protein] + KDO2-lipid IVA <=> Lauroyl-KDO2-lipid IV(A) + Acyl-carrier protein (R05146, EC 2.3.1.241). Catalysed by Kdo2-lipid IVA lauroyltransferase/acyltransferase: RZ95_02820, RZ95_11010, RZ95_14740.
Step 10: Lauroyl-KDO2-lipid IV(A) => KDO2-lipid A. Reaction R05075. No gene is listed for this step.

Further reactions:
- 1-Dephospho-KDO2-lipid A => 1-PEtN-KDO2-lipid A. Phosphatidylethanolamine + 1-Dephospho-KDO2-lipid A <=> Diacylglycerol + 1-PEtN-KDO2-lipid A (R12202, EC 2.7.8.43). Catalysed by lipid A ethanolaminephosphotransferase: RZ95_12440.
- KDO2-lipid A => KDO2-lipid A 1-(2-aminoethyl diphosphate). Phosphatidylethanolamine + KDO2-lipid A <=> Diacylglycerol + KDO2-lipid A 1-(2-aminoethyl diphosphate) (R11555, EC 2.7.8.43). Catalysed by lipid A ethanolaminephosphotransferase: RZ95_12440.
- KDO2-lipid A 1-(2-aminoethyl diphosphate) => KDO2-lipid A 1,4'-bis(2-aminoethyl diphosphate). Phosphatidylethanolamine + KDO2-lipid A 1-(2-aminoethyl diphosphate) <=> Diacylglycerol + KDO2-lipid A 1,4'-bis(2-aminoethyl diphosphate) (R11557, EC 2.7.8.43). Catalysed by lipid A ethanolaminephosphotransferase: RZ95_12440.
- KDO2-lipid A => (S)-2-Hydroxymyristate-modified lipid A. KDO2-lipid A + 2-Oxoglutarate + Oxygen <=> (S)-2-Hydroxymyristate-modified lipid A + Succinate + CO2 (R12210, EC 1.14.11.-). Catalysed by beta-hydroxylase: RZ95_15445.
- Octadecanoyl-[acyl-carrier protein] + H. pylori KDO2-lipid IVA <=> Stearoyl-KDO2-lipid IVA + Acyl-carrier protein (R12193, EC 2.3.1.-). Catalysed by Kdo2-lipid IVA lauroyltransferase/acyltransferase: RZ95_02820, RZ95_11010, RZ95_14740.
- 3-Deoxy-D-manno-octulosonyl-lipid IV(A) + CMP-3-deoxy-D-manno-octulosonate <=> Di[3-deoxy-D-manno-octulosonyl]-lipid IV(A) + CMP (R06285, EC 2.4.99.13). Catalysed by 3-deoxy-D-manno-octulosonic-acid transferase: RZ95_00775.
